Glycogen biosynthesis in Christiangramia salexigens

Class: Glycan biosynthesis. Proteins placed by automatic annotation (unreviewed entries).

Other members. Genes: glgB (LPB144_11740, A0A1L3J7C0)
